# Xanthomonas campestris pv. armoraciae WHRI 8093

Carbohydrate-active enzymes of this genome, by CAZy family (locus or protein name [GenBank protein]).
Taxonomy ID: 329463
Lineage: cellular organisms; Bacteria; Pseudomonadati; Pseudomonadota; Gammaproteobacteria; Lysobacterales; Lysobacteraceae; Xanthomonas; Xanthomonas campestris
Glycoside Hydrolases (GH) in 95 proteins; GlycosylTransferases (GT) in 56 proteins; Polysaccharide Lyases (PL) in 7 proteins; Carbohydrate Esterases (CE) in 8 proteins; Carbohydrate-Binding Modules (CBM) in 16 proteins

GH2
  ABQG35_020880 (GalB) [XFD13578.1]
  ABQG35_005900 [XFD14765.1]
  ABQG35_014240 (GalA) [XFD12397.1]
  ABQG35_004955 [XFD14596.1]
GH3
  ABQG35_014105 (NagZ) [XFD12371.1]
  ABQG35_005895 [XFD14764.1]
  ABQG35_011570 [XFD11914.1]
  ABQG35_015555 [XFD12634.1]
  ABQG35_014250 (fragment) [XFD12399.1]
  ABQG35_019285 [XFD13299.1]
  ABQG35_020815 [XFD13567.1]
  ABQG35_013475 [XFD15710.1]
GH5
  ABQG35_000150 [XFD13716.1]
  ABQG35_000155 [XFD13717.1]
  ABQG35_011555 [XFD11911.1]
  ABQG35_000145 [XFD15575.1]
GH5+CBM2
  ABQG35_003300 [XFD14292.1]
GH5+CBM63
  ABQG35_003230 [XFD14281.1]
GH6
  ABQG35_004965 [XFD15616.1]
GH8
  ABQG35_017615 (BcsZ) [XFD12999.1]
GH9
  ABQG35_008490 [XFD15225.1]
GH10
  ABQG35_020875 [XFD15787.1]
  ABQG35_020890 [XFD13580.1]
GH12
  ABQG35_003975 [XFD14414.1]
  ABQG35_003980 [XFD14415.1]
GH13
  ABQG35_008070 [XFD15151.1]
  ABQG35_008040 [XFD15146.1]
  ABQG35_004070 [XFD15607.1]
  ABQG35_000750 (TreS) [XFD13828.1]
  ABQG35_002140 (TreY) [XFD14086.1]
  ABQG35_000745 [XFD13827.1]
  ABQG35_017265 [XFD15743.1]
GH15
  ABQG35_020210 [XFD13461.1]
  ABQG35_015610 [XFD12645.1]
  ABQG35_005235 [XFD14647.1]
GH16
  ABQG35_015005 [XFD12540.1]
GH18
  ABQG35_005910 [XFD14767.1]
GH19
  ABQG35_008010 [XFD15142.1]
GH20
  ABQG35_005905 [XFD14766.1]
GH23
  ABQG35_003840 [XFD14391.1]
  ABQG35_008845 [XFD15290.1]
GH23+CBM50
  ABQG35_007560 [XFD15061.1]
  ABQG35_016045 [XFD12720.1]
GH28
  ABQG35_009145 [XFD15347.1]
  ABQG35_003580 [XFD14342.1]
GH29
  ABQG35_014245 [XFD12398.1]
  ABQG35_005915 [XFD14768.1]
GH30
  ABQG35_015615 [XFD12646.1]
  ABQG35_016690 [XFD12828.1]
GH31
  ABQG35_011665 [XFD11931.1]
GH33
  ABQG35_005865 [XFD14759.1]
GH35
  ABQG35_008385 [XFD15206.1]
  ABQG35_011670 (GalD) [XFD15693.1]
  ABQG35_005880 (GalC) [XFD14762.1]
GH37
  ABQG35_003260 (TreA) [XFD14286.1]
GH39
  ABQG35_020110 [XFD13442.1]
GH43
  ABQG35_020910 [XFD13584.1]
GH43+CBM91
  ABQG35_020810 [XFD15786.1]
  ABQG35_000825 [XFD13841.1]
  ABQG35_015060 [XFD12550.1]
  ABQG35_020595 [XFD13527.1]
GH51
  ABQG35_014990 [XFD12537.1]
GH53
  ABQG35_002940 [XFD14229.1]
  ABQG35_014235 [XFD12396.1]
GH67
  ABQG35_020795 [XFD13564.1]
GH73
  ABQG35_010760 (FlgJ) [XFD11765.1]
GH74
  ABQG35_011680 [XFD11933.1]
GH77
  ABQG35_002135 [XFD14085.1]
GH84
  ABQG35_010330 [XFD15551.1]
GH92
  ABQG35_004155 [XFD14447.1]
  ABQG35_005885 [XFD14763.1]
  ABQG35_015595 [XFD12642.1]
  ABQG35_021460 [XFD13673.1]
GH94
  ABQG35_020665 [XFD15785.1]
GH95
  ABQG35_011660 [XFD11930.1]
GH97
  ABQG35_008055 [XFD15148.1]
  ABQG35_004950 [XFD14595.1]
GH103
  ABQG35_003585 (MltB) [XFD14343.1]
  ABQG35_021090 [XFD13612.1]
GH113
  ABQG35_017650 [XFD13004.1]
GH125
  ABQG35_005890 [XFD15625.1]
GH144
  ABQG35_009470 [XFD15406.1]
GH146
  ABQG35_008420 [XFD15213.1]
GH186
  ABQG35_021020 [XFD13605.1]
GHnc
  ABQG35_002335 [XFD14121.1]
  ABQG35_007960 [XFD15649.1]
  ABQG35_014290 [XFD15717.1]
  ABQG35_018170 [XFD13100.1]
GT1
  ABQG35_008220 [XFD15176.1]
  ABQG35_019545 [XFD13342.1]
GT2
  ABQG35_019485 [XFD13332.1]
  ABQG35_008210 [XFD15174.1]
  ABQG35_017980 [XFD13065.1]
  ABQG35_017625 (BcsA) [XFD13000.1]
  ABQG35_005130 [XFD14628.1]
  ABQG35_018560 [XFD13172.1]
  ABQG35_020240 [XFD13467.1]
  ABQG35_017670 [XFD13007.1]
  ABQG35_017660 [XFD13005.1]
  ABQG35_006055 [XFD15629.1]
  ABQG35_005140 [XFD14630.1]
  ABQG35_005145 [XFD14631.1]
  ABQG35_003330 (MdoH) [XFD14298.1]
  ABQG35_018920 [XFD13230.1]
  ABQG35_012075 [XFD12005.1]
GT2+GT2
  ABQG35_010840 [XFD11780.1]
GT2+GTnc
  ABQG35_005750 [XFD14738.1]
GT4
  ABQG35_004165 [XFD14449.1]
  ABQG35_018020 [XFD13072.1]
  ABQG35_008155 [XFD15164.1]
  ABQG35_018040 [XFD13075.1]
  ABQG35_012040 [XFD11999.1]
  ABQG35_012045 [XFD15695.1]
  ABQG35_016165 [XFD12734.1]
GT5
  ABQG35_002120 (GlgA) [XFD14082.1]
GT9
  ABQG35_016005 [XFD12714.1]
GT19
  ABQG35_013690 (LpxB) [XFD15713.1]
GT20
  ABQG35_005475 (GgpS) [XFD14691.1]
  ABQG35_005230 (OtsA) [XFD14646.1]
GT25
  ABQG35_001085 [XFD13890.1]
GT26
  ABQG35_008180 [XFD15168.1]
GT28
  ABQG35_017390 (MurG) [XFD15746.1]
GT30
  ABQG35_004180 (WaaA) [XFD14452.1]
GT32
  ABQG35_008515 [XFD15229.1]
  ABQG35_000730 [XFD13824.1]
GT41
  ABQG35_016645 [XFD12819.1]
GT51
  ABQG35_015755 (PbpC) [XFD12670.1]
  ABQG35_004620 [XFD14535.1]
  ABQG35_006050 (MtgA) [XFD14792.1]
  ABQG35_005755 (MrcB) [XFD14739.1]
GT70
  ABQG35_008170 [XFD15166.1]
GT84+GH189+GH94
  ABQG35_010180 [XFD15527.1]
GT94
  ABQG35_008160 [XFD15165.1]
GT105
  ABQG35_005115 [XFD14626.1]
GT119
  ABQG35_017395 (FtsW) [XFD12958.1]
  ABQG35_003550 (RodA) [XFD14338.1]
GT121
  ABQG35_018925 [XFD13231.1]
  ABQG35_004170 [XFD14450.1]
GTnc
  ABQG35_017695 [XFD13012.1]
  ABQG35_003145 [XFD14266.1]
  ABQG35_003915 [XFD14402.1]
  ABQG35_012240 [XFD12034.1]
  ABQG35_005135 [XFD14629.1]
PL1
  ABQG35_009150 (fragment) [XFD15658.1]
  ABQG35_017835 [XFD13038.1]
  ABQG35_017840 [XFD13039.1]
  ABQG35_006310 [XFD14834.1]
PL3
  ABQG35_014400 [XFD12424.1]
PL4
  ABQG35_003985 [XFD14416.1]
PL10
  ABQG35_000625 (PelA) [XFD13807.1]
CE4
  ABQG35_001515 (PuuE) [XFD13972.1]
CE8
  ABQG35_000620 [XFD13806.1]
CE9
  ABQG35_003820 (NagA) [XFD14387.1]
CE11
  ABQG35_017360 (LpxC) [XFD12952.1]
CE12
  ABQG35_000850 [XFD13846.1]
  ABQG35_000790 [XFD13834.1]
CE20
  ABQG35_020800 [XFD13565.1]
  ABQG35_011675 [XFD11932.1]
CBM48+GH13
  ABQG35_002150 (GlgX) [XFD14088.1]
  ABQG35_000755 (GlgB) [XFD13829.1]
  ABQG35_005050 (GlgX) [XFD14613.1]
  ABQG35_002125 [XFD14083.1]
  ABQG35_002130 (TreZ) [XFD14084.1]
CBM50
  ABQG35_018950 [XFD13236.1]
  ABQG35_011890 [XFD11970.1]
  ABQG35_019130 [XFD13271.1]